A KEGG organism pathway
Organism: Aquirufa nivalisilvae (Prokaryotes > Bacteria > Bacteroidota > Aquirufa)
The steps and any description are KEGG's general ones. This genome's genes are matched to them by orthology.

## Reactions
* Dihydroceramide => N-Acylsphingosine. Dihydroceramide + 2 Ferrocytochrome b5 + Oxygen + 2 H+ <=> N-Acylsphingosine + 2 Ferricytochrome b5 + 2 H2O (R06519, EC 1.14.19.17). Catalysed by sphingolipid 4-desaturase/C4-monooxygenase: degS (HME7025_01475).
* Glucosylceramide => N-Acylsphingosine. Glucosylceramide + H2O <=> D-Glucose + N-Acylsphingosine (R01498, EC 3.2.1.45). Catalysed by glucosylceramidase: srfJ (HME7025_01562).
* Gangliotriaosylceramide-II3 sulfate => Lactosylceramide sulfate. Gangliotriaosylceramide-II3 sulfate + H2O <=> Lactosylceramide sulfate + N-Acetyl-D-galactosamine (R12963, EC 3.2.1.52). Catalysed by hexosaminidase: HME7025_00745, HME7025_01202.
* GM4 => Galactosylceramide. Galactosylceramide + N-Acetylneuraminate <=> GM4 + H2O (R04018, EC 3.2.1.18). Catalysed by sialidase-1: neu1 (HME7025_01831).
* Globoside => alpha-D-Galactosyl-(1->4)-beta-D-galactosyl-(1->4)-beta-D-glucosyl-(1<->1)-ceramide. alpha-D-Galactosyl-(1->4)-beta-D-galactosyl-(1->4)-beta-D-glucosyl-(1<->1)-ceramide + N-Acetyl-D-galactosamine <=> Globoside + H2O (R04184, EC 3.2.1.52). Catalysed by hexosaminidase: HME7025_00745, HME7025_01202.
* N-Acetyl-D-galactosaminyl-(N-acetylneuraminyl)-D-galactosyl-D-glucosylceramide => GM3. N-Acetyl-D-galactosaminyl-(N-acetylneuraminyl)-D-galactosyl-D-glucosylceramide + H2O <=> GM3 + N-Acetyl-D-galactosamine (R04586, EC 3.2.1.52). Catalysed by hexosaminidase: HME7025_00745, HME7025_01202.
* GM3 => Lactosylceramide. Lactosylceramide + N-Acetylneuraminate <=> GM3 + H2O (R03491, EC 3.2.1.18). Catalysed by sialidase-1: neu1.
* GA2 => Lactosylceramide. GA2 + H2O <=> Lactosylceramide + N-Acetyl-D-galactosamine (R03492, EC 3.2.1.52). Catalysed by hexosaminidase: HME7025_00745, HME7025_01202.
* D-Glucosylsphingosine => Sphingosine. D-Glucosylsphingosine + H2O <=> D-Glucose + Sphingosine (R13178, EC 3.2.1.45). Catalysed by glucosylceramidase: srfJ.

The pathway described above: Sphingolipid metabolism - Aquirufa nivalisilvae
KEGG pathway psez00600
Class: Metabolism > Lipid metabolism
